A KEGG organism pathway
Organism: Ictalurus punctatus (channel catfish) (Eukaryotes > Animals > Fishes > Siluriformes)
Derived from the reference map by orthology, which does not show that the pathway is active here.

[Interactions and regulation (reference wiring, genes placed by orthology)]
* col1a2 group (col1a2, col1a1b, col1a1a, col2a1a, col4a2, col4a1, col4a5, col4a6, col4a4, col4a3, col6a3, col6a2, col6a1, col9a1a, col9a2, col9a1c, col9a3, 108280291 [COL4A], 108280703 [COL4A], 108263687 [COL6A], 108270894 [COL6A], 108270904 [COL6A], 108270926 [COL6A], 108260768 [COL9A]) activates the complex of itgb1/itgb1a + itga1.
* lamc1 group (lamc1, lamb1a, lamb1b, lama1, lama2, lama3, lama5, lama4, lamb2, lamb2l, lamb3, lamb4, lamc2, lamc3, si:ch211-241e1.3) activates the complex of itgb1/itgb1a + itga1.
* col1a2 group activates the complex of itga2.2 + itgb1/itgb1a.
* lamc1 group activates the complex of itga2.2 + itgb1/itgb1a.
* fn1a activates the complex of itga8 + itgb1/itgb1a.
* vtna/vtnb activates the complex of itga8 + itgb1/itgb1a.
* tncb group (tncb, tnr, tnn, tnxba, 108274787 [TN]) activates the complex of itga8 + itgb1/itgb1a.
* The complex of npnta/108275728 [NPNT] + frem1a group (frem1a, frem1b, frem2a, frem2b) + fras1 activates the complex of itga8 + itgb1/itgb1a.
* vtna/vtnb activates the complex of itgav + itgb3b/itgb3a.
* fn1a activates the complex of itgav + itgb3b/itgb3a.
* vwf activates the complex of itgav + itgb3b/itgb3a.
* col1a2 group activates cd44b.
* cd44b is linked to Hyaluronic acid via Hyaluronic acid.
* fn1a activates cd44b.
* lamc1 group activates cd44b.
* col1a2 group activates sdc4/108270238 [SDC1].
* fn1a activates sdc4/108270238 [SDC1].
* chad activates the complex of itga2.2 + itgb1/itgb1a.
* lamc1 group activates the complex of itga3a/itga3b + itgb1/itgb1a.
* reln activates the complex of itga3a/itga3b + itgb1/itgb1a.
* thbs1b group (thbs1b, thbs4a, thbs2a, thbs3a, comp, thbs3b, thbs2b, thbs4b, 108270370 [THBS1]) activates the complex of itga3a/itga3b + itgb1/itgb1a.
* col1a2 group activates the complex of itga3a/itga3b + itgb1/itgb1a.
* tncb group activates the complex of itga9 + itgb1/itgb1a.
* col1a2 group activates the complex of itga9 + itgb1/itgb1a.
* lamc1 group activates the complex of itga9 + itgb1/itgb1a.
* tncb group activates the complex of itgav + itgb3b/itgb3a.
* thbs1b group activates the complex of itgav + itgb3b/itgb3a.
* vtna/vtnb activates the complex of itga2b + itgb3b/itgb3a.
* fn1a activates the complex of itga2b + itgb3b/itgb3a.
* vwf activates the complex of itga2b + itgb3b/itgb3a.
* thbs1b group activates the complex of itga2b + itgb3b/itgb3a.
* thbs1b group activates sdc4/108270238 [SDC1].
* tncb group activates sdc4/108270238 [SDC1].
* lamc1 group activates sv2ca group (sv2ca, sv2a, sv2bb, sv2ba, 108278521 [SV2]).
* fn1a activates the complex of itga3a/itga3b + itgb1/itgb1a.
* fn1a activates the complex of itga4 + itgb1/itgb1a.
* col1a2 group activates the complex of itga10 + itgb1/itgb1a.
* col1a2 group activates the complex of itga11a/itga11b + itgb1/itgb1a.
* fn1a activates the complex of itgav + itgb1/itgb1a.
* vtna/vtnb activates the complex of itgav + itgb5.
* fn1a activates the complex of itgb6 + itgav.
* thbs1b group activates cd36.
* vwf activates the complex of gp9 + gp1bb + 108275690 [GP1BA] + 108270771 [GP5].
* fn1a activates the complex of itga5 + itgb1/itgb1a.
* lamc1 group activates the complex of itga6b/itga6a/itga6l + itgb1/itgb1a.
* vtna/vtnb activates the complex of itgav + itgb1/itgb1a.
* 108275832 [DSPP] activates the complex of itgav + itgb1/itgb1a.
* tncb group activates the complex of itgb6 + itgav.
* col1a2 group activates the complex of itgb8 + itgav.
* fn1a activates the complex of itgb8 + itgav.
* lamc1 group activates the complex of itgb8 + itgav.
* 108275832 [DSPP] activates the complex of itgb6 + itgav.
* lamc1 group activates dag1/108265115 [DAG1].
* agrn activates dag1/108265115 [DAG1].
* hspg2 activates dag1/108265115 [DAG1].
* lamc1 group activates the complex of itga7 + itgb1/itgb1a.
* fn1a activates the complex of itga4 + itgb7.
* vtna/vtnb activates the complex of itgb8 + itgav.
* lamc1 group activates the complex of itgb4 + itga6b/itga6a/itga6l.
* hmmr is linked to Hyaluronic acid via Hyaluronic acid.

[Genes]
* vwf (108264049): von Willebrand factor [K03900]
* thbs4a (108255332): thrombospondin-4a [K04659]
* thbs2a (108260953): thrombospondin-2 isoform X1 [K04659]
* thbs3a (108269310): thrombospondin-3a [K04659]
* comp (108270565): cartilage oligomeric matrix protein [K04659]
* thbs3b (108272910): thrombospondin-3b [K04659]
* thbs2b (108274281): thrombospondin-2 [K04659]
* thbs4b (108279270): thrombospondin-4-B [K04659]
* lamc1 (108267334): laminin subunit gamma-1 [K05635]
* lamb1a (108275309): laminin subunit beta-1a [K05636]
* lamb1b (108279853): laminin subunit beta-1b [K05636]
* lama1 (108272667): laminin subunit alpha-1 [K05637]
* lama2 (108275333): laminin subunit alpha-2 [K05637]
* fn1a (108266812): fibronectin 1a [K05717]
* itgb1 (100304492): integrin, beta 1 precursor [K05719]
* itgb1a (108271845): integrin beta-1a isoform X1 [K05719]
* col1a2 (108257075): collagen alpha-2(I) chain [K06236]
* col1a1b (108273947): collagen, type I, alpha 1b [K06236]
* col1a1a (108279263): collagen, type I, alpha 1a isoform X1 [K06236]
* col4a2 (108266297): collagen alpha-2(IV) chain isoform X1 [K06237]
* col4a1 (108266298): collagen alpha-1(IV) chain [K06237]
* col4a5 (108267417): collagen alpha-5(IV) chain [K06237]
* col4a6 (108267418): collagen alpha-6(IV) chain [K06237]
* col4a4 (108277693): collagen alpha-4(IV) chain [K06237]
* col4a3 (108277694): collagen alpha-5(IV) chain [K06237]
* 108280291: collagen alpha-4(IV) chain [K06237]
* 108280703: collagen alpha-5(IV) chain isoform X1 [K06237]
* col6a3 (108261130): uncharacterized protein LOC108261130 isoform X1 [K06238]
* 108263687: collagen alpha-6(VI) chain [K06238]
* 108270894: collagen alpha-6(VI) chain isoform X2 [K06238]
* 108270904: collagen alpha-6(VI) chain isoform X2 [K06238]
* 108270926: collagen alpha-6(VI) chain isoform X1 [K06238]
* col6a2 (108271051): collagen alpha-2(VI) chain isoform X1 [K06238]
* col6a1 (108271102): collagen alpha-1(VI) chain [K06238]
* si:ch211-241e1.3 (108267308): laminin subunit alpha-3 isoform X1 [K06240]
* lama3 (108270685): laminin subunit alpha-3 [K06240]
* lama5 (108275926): laminin subunit alpha-5 isoform X1 [K06240]
* lama4 (108275439): laminin subunit alpha-4 [K06241]
* lamb2 (108275997): laminin subunit beta-2 isoform X1 [K06243]
* lamb2l (108276201): laminin subunit beta-1 [K06243]
* lamb3 (108281073): laminin subunit beta-3 [K06244]
* lamb4 (108275290): laminin subunit beta-4 [K06245]
* lamc2 (108267337): laminin subunit gamma-2 [K06246]
* lamc3 (108260275): laminin subunit gamma-3 isoform X1 [K06247]
* chad (108273870): chondroadherin [K06248]
* reln (108264645): reelin [K06249; EC 3.4.21.-]
* vtna (108277704): vitronectin a [K06251]
* vtnb (108279116): vitronectin b [K06251]
* tncb (108255935): tenascin isoform X2 [K06252]
* tnr (108267268): tenascin-R [K06252]
* tnn (108268097): tenascin-N isoform X1 [K06252]
* tnxba (108274578): uncharacterized protein tnxba isoform X1 [K06252]
* 108274787: tenascin isoform X1 [K06252]
* agrn (108276013): agrin isoform X1 [K06254]
* hspg2 (108275596): basement membrane-specific heparan sulfate proteoglycan core protein isoform X1 [K06255]
* cd44b (108275064): CD44 antigen [K06256]
* 108270238: syndecan-1 [K06257]
* sv2ca (108256059): synaptic vesicle glycoprotein 2Ca [K06258]
* sv2a (108256171): synaptic vesicle glycoprotein 2A [K06258]
* sv2bb (108268596): synaptic vesicle glycoprotein 2B [K06258]
* sv2ba (108270522): synaptic vesicle glycoprotein 2Ba [K06258]
* 108278521: synaptic vesicle glycoprotein 2C [K06258]
* cd36 (108279832): platelet glycoprotein 4 [K06259]
* 108270771: platelet glycoprotein V isoform X2 [K06260]
* 108275690: platelet glycoprotein Ib alpha chain [K06261]
* gp1bb (108265488): platelet glycoprotein Ib beta chain isoform X1 [K06262]
* gp9 (108276356): glycoprotein IX (platelet) [K06263]
* dag1 (108255076): dystroglycan [K06265]
* 108265115: dystroglycan 1 [K06265]
* hmmr (108269157): hyaluronan mediated motility receptor [K06267]
* itga2b (108258137): integrin alpha-IIb isoform X1 [K06476]
* itga1 (108276985): integrin alpha-1 isoform X1 [K06480]
* itga2.2 (108276854): integrin alpha-2 isoform X3 [K06481]
* itga3a (108256143): integrin alpha-3 [K06482]
* itga3b (108274083): integrin alpha-3b isoform X1 [K06482]
* itga4 (108266204): integrin alpha-4 [K06483]
* itga5 (108275658): integrin alpha-5 [K06484]
* itga6b (108258655): integrin alpha-6b isoform X1 [K06485]
* itga6a (108266131): integrin alpha-6 isoform X1 [K06485]
* itga6l (108268716): integrin alpha-6 [K06485]
* itgav (108266447): integrin alpha-V [K06487]
* itgb3b (108274212): integrin beta-3b [K06493]
* itgb3a (108279461): integrin beta-3a isoform X1 [K06493]
* itgb4 (108265318): integrin beta-4 isoform X1 [K06525]
* itga7 (108254787): integrin alpha-7 isoform X1 [K06583]
* itga8 (108256655): integrin alpha-8 [K06584]
* itga9 (108263163): integrin alpha-9 isoform X1 [K06585]
* itga10 (108267060): integrin alpha-10 [K06586]
* itga11a (108259098): integrin alpha-11a [K06587]
* itga11b (108275317): integrin alpha-11 isoform X1 [K06587]
* itgb5 (108266628): integrin beta-5 [K06588]
* itgb6 (108270759): integrin beta-6 isoform X1 [K06589]
* itgb7 (108271744): integrin beta-7 isoform X1 [K06590]
* itgb8 (108257400): integrin beta-8 isoform X1 [K06591]
* npnta (108262957): nephronectin [K06824]
* 108275728: nephronectin [K06824]
* 108260768: collagen alpha-1(IX) chain [K08131]
* col9a1a (108270765): collagen, type IX, alpha 1a [K08131]
* col9a2 (108272917): collagen alpha-2(IX) chain [K08131]
* col9a1c (108274548): collagen alpha-3(IX) chain [K08131]
* col9a3 (108276009): collagen alpha-3(IX) chain [K08131]
* sdc4 (108272016): syndecan-4 [K16338]
* thbs1b (108257932): thrombospondin-1 isoform X1 [K16857]
* 108270370: thrombospondin-1 [K16857]
* col2a1a (108265655): collagen, type II, alpha 1a isoform X1 [K19719]
* fras1 (108255952): extracelluar matrix protein FRAS1 [K23379]
* frem1a (108268187): FRAS1-related extracelluar matrix protein 1/2 [K23380]
* frem1b (108271303): FRAS1-related extracelluar matrix protein 1/2 [K23380]
* frem2a (108276566): FRAS1-related extracelluar matrix protein 1/2 [K23380]
* frem2b (108277768): FRAS1-related extracelluar matrix protein 1/2 [K23380]
* 108275832: dentin sialophosphoprotein [K23573]

This pathway is ECM-receptor interaction - Ictalurus punctatus (channel catfish).
KEGG pathway ipu04512
Class: Environmental Information Processing > Signaling molecules and interaction
